Organism: Chitinivibrio alkaliphilus ACht1. Proteins placed by automatic annotation (unreviewed entries).

Sub-pathway: L-tryptophan from chorismate
Step 3 of 5: phosphoribosylanthranilate isomerase (EC 5.3.1.24). Genes: trpF (CALK_1358, U7D6X8)
  N-(5-phospho-beta-D-ribosyl)anthranilate = 1-(2-carboxyphenylamino)-1-deoxy-D-ribulose 5-phosphate [RHEA:21540]
Step 4 of 5: indole-3-glycerol-phosphate synthase (EC 4.1.1.48). Genes: CALK_1359 (U7D5A0)
  1-(2-carboxyphenylamino)-1-deoxy-D-ribulose 5-phosphate + H(+) = (1S,2R)-1-C-(indol-3-yl)glycerol 3-phosphate + CO2 + H2O [RHEA:23476]
Step 5 of 5: tryptophan synthase (EC 4.2.1.20). Genes: trpA (CALK_1356, U7D7Z7), trpB (CALK_1357, U7D9C8), trpB (CALK_0957, U7DC39)
  (1S,2R)-1-C-(indol-3-yl)glycerol 3-phosphate + L-serine = D-glyceraldehyde 3-phosphate + L-tryptophan + H2O [RHEA:10532]

Pathway: L-tryptophan biosynthesis (amino-acid biosynthesis) in Chitinivibrio alkaliphilus ACht1.
